GMP biosynthesis in Halovulum marinum

Class: Purine metabolism. Proteins placed by automatic annotation (unreviewed entries).

Sub-pathway: GMP from XMP (L-Gln route)
Step 1 of 1: GMP synthase (glutamine-hydrolyzing) (EC 6.3.5.2). Genes: guaA (GE300_15485, A0A6L5Z358)
  XMP + L-glutamine + ATP + H2O = GMP + L-glutamate + AMP + diphosphate + 2 H(+) [RHEA:11680]
